One subsystem of Hypericibacter-adhaerens (paromita98/RECONSTRUCTION-OF-GENOME-SCALE-METABOLIC-MODEL), a genome-scale metabolic model of Hypericibacter adhaerens: 29 reactions and 7 genes.

- NAD + L-Malate <-> H+ + NADH + Oxaloacetate in the cytosol. (S)-malate:NAD+ oxidoreductase (EC 1.1.1.37), encoded by NZ_CP042582_1_4872494_4873447 or NZ_CP042582_1_5237069_5236122. KEGG R00342; MetaNetX MNXR101439.
- H2O + Acetyl-CoA + Oxaloacetate -> H+ + CoA + Citrate in the cytosol. acetyl-CoA:oxaloacetate C-acetyltransferase (thioester-hydrolysing) (EC 2.3.3.3, 2.3.3.16, 2.3.3.1, 4.1.3.7), no gene assigned. KEGG R00351; MetaNetX MNXR96920.
- Citrate <-> Isocitrate in the cytosol. citrate hydroxymutase (EC 4.2.1.3, 4.2.1.4), no gene assigned. KEGG R01324; MetaNetX MNXR95384.
- NADP + Isocitrate -> CO2 + 2-Oxoglutarate + NADPH in the cytosol. Isocitrate:NADP+ oxidoreductase (decarboxylating) (EC 1.1.1.42), no gene assigned. KEGG R00267; MetaNetX MNXR100781.
- NADP + Isocitrate <-> H+ + NADPH + Oxalosuccinate in the cytosol. Isocitrate:NADP+ oxidoreductase (decarboxylating) (EC 1.1.1.42), no gene assigned. KEGG R01899; MetaNetX MNXR105340.
- H+ + Oxalosuccinate -> CO2 + 2-Oxoglutarate in the cytosol. oxalosuccinate carboxy-lyase (2-oxoglutarate-forming) (EC 1.1.1.42), no gene assigned. KEGG R00268; MetaNetX MNXR105305.
- NADP + D-threo-Isocitric acid <-> H+ + NADPH + Oxalosuccinate in the cytosol. Isocitrate:NADP+ oxidoreductase (EC 1.1.1.42), no gene assigned.
- NADP + D-erythro-Isocitric acid <-> H+ + NADPH + Oxalosuccinate in the cytosol. Isocitrate:NADP+ oxidoreductase (EC 1.1.1.42), no gene assigned.
- Isocitrate <-> H2O + cis-Aconitate in the cytosol. isocitrate hydro-lyase (cis-aconitate-forming) (EC 4.2.1.3, 4.2.1.4), no gene assigned. KEGG R01900; MetaNetX MNXR95387.
- Citrate <-> H2O + cis-Aconitate in the cytosol. citrate hydro-lyase (cis-aconitate-forming) (EC 4.2.1.3, 4.2.1.4), no gene assigned. KEGG R01325; MetaNetX MNXR95386.
- D-threo-Isocitric acid <-> H2O + cis-Aconitate in the cytosol. isocitrate hydro-lyase (cis-aconitate-forming) (EC 4.2.1.3, 4.2.1.4), no gene assigned.
- D-erythro-Isocitric acid <-> H2O + cis-Aconitate in the cytosol. isocitrate hydro-lyase (cis-aconitate-forming) (EC 4.2.1.3, 4.2.1.4), no gene assigned.
- Citrate <-> D-threo-Isocitric acid in the cytosol. citrate hydroxymutase (EC 4.2.1.3, 4.2.1.4), no gene assigned.
- NADP + D-threo-Isocitric acid -> CO2 + 2-Oxoglutarate + NADPH in the cytosol. Isocitrate:NADP+ oxidoreductase (decarboxylating) (EC 1.1.1.42), no gene assigned.
- Citrate <-> D-erythro-Isocitric acid in the cytosol. citrate hydroxymutase (EC 4.2.1.3, 4.2.1.4), no gene assigned.
- NADP + D-erythro-Isocitric acid -> CO2 + 2-Oxoglutarate + NADPH in the cytosol. Isocitrate:NADP+ oxidoreductase (decarboxylating) (EC 1.1.1.42), no gene assigned.
- O2 + L-Malate -> H2O2 + Oxaloacetate in the cytosol. (S)-Malate:oxygen oxidoreductase (EC 1.1.5.4, 1.1.3.3), no gene assigned. KEGG R00360; MetaNetX MNXR101715.
- L-Malate <-> H2O + Fumarate in the cytosol. (S)-malate hydro-lyase (fumarate-forming) (EC 4.2.1.2), encoded by NZ_CP042582_1_1360981_1359605. KEGG R01082; MetaNetX MNXR99705.
- Fumarate + Menaquinol 8 -> Succinate + Menaquinone 8 in the cytosol. fumarate reductase (EC 1.3.5.1), encoded by NZ_CP042582_1_5242369_5241689 or NZ_CP042582_1_5247734_5245953.
- ATP + CoA + Succinate <-> Phosphate + ADP + Succinyl-CoA in the cytosol. Succinate:CoA ligase (ADP-forming) (EC 6.2.1.5), encoded by NZ_CP042582_1_5234652_5233786 and NZ_CP042582_1_5235821_5234664. KEGG R00405; MetaNetX MNXR104635.
- Succinate + Ubiquinone-8 -> Fumarate + Ubiquinol-8 in the cytosol. fumarate reductase complex (i.e. FRD, involved in anaerobic respiration, repressed in aerobic respiration) (EC 1.3.5.1), encoded by NZ_CP042582_1_5242369_5241689 or NZ_CP042582_1_5247734_5245953.
- Fumarate + 2-Demethylmenaquinol 8 -> Succinate + 2-Demethylmenaquinone 8 in the cytosol. fumarate reductase (EC 1.3.5.1), encoded by NZ_CP042582_1_5242369_5241689 or NZ_CP042582_1_5247734_5245953.
- Succinate + Ubiquinone-6 -> Fumarate + Ubiquinol-6 in the cytosol. Succinic dehydrogenase (EC 1.3.5.1), encoded by NZ_CP042582_1_5242369_5241689 or NZ_CP042582_1_5247734_5245953.
- Fumarate [cytosol] + mql7 [extracellular space] <-> Succinate [cytosol] + Menaquinone 7 [extracellular space]. succinate dehydrogenase (menaquinol 7:0 proton) (EC 1.3.5.1), encoded by NZ_CP042582_1_5242369_5241689 or NZ_CP042582_1_5247734_5245953.
- Fumarate [cytosol] + methymenaquinol 7 [extracellular space] -> Succinate [cytosol] + methylmenaquinone 7 [extracellular space]. succinate dehydrogenase (methylmenaquinol 7: 0proton) (EC 1.3.5.1), encoded by NZ_CP042582_1_5242369_5241689 or NZ_CP042582_1_5247734_5245953.
- L-Malate + Menaquinone 8 -> Oxaloacetate + Menaquinol 8 in the cytosol. Malate dehydrogenase (menaquinone 8 as acceptor) (EC 1.1.5.4, 1.1.3.3), no gene assigned.
- H+ + ATP + CoA + Itaconate <-> Phosphate + ADP + Itaconyl-CoA in the cytosol. Itaconate:CoA ligase (ADP-forming) (EC 6.2.1.5), encoded by NZ_CP042582_1_5234652_5233786 and NZ_CP042582_1_5235821_5234664. KEGG R02404; MetaNetX MNXR100884.
- L-Malate + Ubiquinone-8 -> Oxaloacetate + Ubiquinol-8 in the cytosol. FAD-dependent malate dehydrogenase (EC 1.1.5.4, 1.1.3.3), no gene assigned.
- L-Malate + Menaquinone6 -> Oxaloacetate + Menaquinol6 in the cytosol. MDH4 (EC 1.1.5.4, 1.1.3.3), no gene assigned.

Subsystem: TCA cycle I (prokaryotic)